A KEGG organism pathway
Organism: Halorubrum ezzemoulense (Prokaryotes > Archaea > Methanobacteriota > Halorubrum)
Genes are placed on KEGG's reference pathway by orthology. The organism may not use every step.

Reactions
* Daidzin => Daidzein. Daidzin + H2O <=> Daidzein + beta-D-Glucose (R13051, EC 3.2.1.21). Catalysed by beta-glucosidase: EO776_14550.
* Genistin => Genistein. Genistin + H2O <=> Genistein + beta-D-Glucose (R13052, EC 3.2.1.21). Catalysed by beta-glucosidase: EO776_14550.
* Isoquercitrin => Quercetin. Isoquercitrin + H2O <=> Quercetin + beta-D-Glucose (R13065, EC 3.2.1.21). Catalysed by beta-glucosidase: EO776_14550.
* Naringenin 7-O-beta-D-glucoside => Naringenin. Naringenin 7-O-beta-D-glucoside + H2O <=> Naringenin + beta-D-Glucose (R13081, EC 3.2.1.21). Catalysed by beta-glucosidase: EO776_14550.

The pathway described above: Degradation of flavonoids - Halorubrum ezzemoulense
KEGG pathway hezz00946
Class: Metabolism > Biosynthesis of other secondary metabolites
